A KEGG organism pathway
Organism: Leclercia sp. W17 (Prokaryotes > Bacteria > Enterobacteria > Leclercia)
Genes are placed on KEGG's reference pathway by orthology. The organism may not use every step.

Reaction sequence 1
1. D-Glucuronate <=> D-Fructuronate (R01482, EC 5.3.1.12). Catalysed by glucuronate isomerase: DVA44_03055.
2. D-Fructuronate <=> D-Mannonate. D-Mannonate + NAD+ <=> D-Fructuronate + NADH + H+ (R02454, EC 1.1.1.57). Catalysed by fructuronate reductase: DVA44_12540.
3. D-Mannonate <=> 2-Dehydro-3-deoxy-D-gluconate. D-Mannonate <=> 2-Dehydro-3-deoxy-D-gluconate + H2O (R05606, EC 4.2.1.8). Catalysed by mannonate dehydratase: uxuA (DVA44_07360); mannonate dehydratase: DVA44_12645.
4. 2-Dehydro-3-deoxy-D-gluconate <=> 2-Dehydro-3-deoxy-6-phospho-D-gluconate. ATP + 2-Dehydro-3-deoxy-D-gluconate <=> ADP + 2-Dehydro-3-deoxy-6-phospho-D-gluconate (R01541, EC 2.7.1.45). Catalysed by 2-dehydro-3-deoxygluconokinase: DVA44_00820, DVA44_01110.
5. 2-Dehydro-3-deoxy-6-phospho-D-gluconate <=> Pyruvate + D-Glyceraldehyde 3-phosphate. 2-Dehydro-3-deoxy-6-phospho-D-gluconate <=> D-Glyceraldehyde 3-phosphate + Pyruvate (R05605, EC 4.1.2.14). Catalysed by 2-dehydro-3-deoxyphosphogluconate aldolase / (4S)-4-hydroxy-2-oxoglutarate aldolase: DVA44_09240.

Reaction sequence 2
1. D-Galacturonate <=> D-Tagaturonate (R01983, EC 5.3.1.12). Catalysed by glucuronate isomerase: DVA44_03055.
2. D-Tagaturonate => D-Altronate. D-Altronate + NAD+ <=> D-Tagaturonate + NADH + H+ (R02555, EC 1.1.1.58). Catalysed by tagaturonate reductase: DVA44_12305.
3. D-Altronate => 2-Dehydro-3-deoxy-D-gluconate. D-Altronate <=> 2-Dehydro-3-deoxy-D-gluconate + H2O (R01540, EC 4.2.1.7). Catalysed by altronate hydrolase: DVA44_03060.
4. 2-Dehydro-3-deoxy-D-gluconate <=> 2-Dehydro-3-deoxy-6-phospho-D-gluconate. Reaction R01541 (DVA44_00820, DVA44_01110), as in step 4 of reaction sequence 1.
5. 2-Dehydro-3-deoxy-6-phospho-D-gluconate <=> Pyruvate + D-Glyceraldehyde 3-phosphate. Reaction R05605 (DVA44_09240), as in step 5 of reaction sequence 1.

Further reactions
- UDP-glucose <=> UDP-glucuronate. UDP-glucose + H2O + 2 NAD+ <=> UDP-glucuronate + 2 NADH + 2 H+ (R00286, EC 1.1.1.22). Catalysed by UDPglucose 6-dehydrogenase: DVA44_07990.
- D-Xylulose <=> D-Xylulose 5-phosphate. ATP + D-Xylulose <=> ADP + D-Xylulose 5-phosphate (R01639, EC 2.7.1.17). Catalysed by xylulokinase: DVA44_00760.
- Pectin => Pectate. Pectin + n H2O <=> n Methanol + Pectate (R02362, EC 3.1.1.11). Catalysed by pectinesterase: DVA44_17010.
- D-Glucose 1-phosphate => UDP-glucose. UTP + D-Glucose 1-phosphate <=> Diphosphate + UDP-glucose (R00289, EC 2.7.7.9). Catalysed by UTP--glucose-1-phosphate uridylyltransferase: galF (DVA44_07920), DVA44_09990.
- L-Gulonate <=> D-Fructuronate. L-Gulonate + NAD+ <=> D-Fructuronate + NADH + H+ (R10848, EC 1.1.1.380). Catalysed by L-gulonate 5-dehydrogenase: DVA44_12640.
- 3-Dehydro-L-gulonate 6-phosphate => L-Xylulose 5-phosphate. 3-Dehydro-L-gulonate 6-phosphate + H+ <=> L-Xylulose 5-phosphate + CO2 (R07125, EC 4.1.1.85). Catalysed by 3-dehydro-L-gulonate-6-phosphate decarboxylase: DVA44_21620.
- L-Xylulose <=> L-Xylulose 1-phosphate. ATP + L-Xylulose <=> ADP + L-Xylulose 1-phosphate (R01902, EC 2.7.1.5). Catalysed by rhamnulokinase: DVA44_23225.
- L-Xylulose 1-phosphate <=> Glycerone phosphate + Glycolaldehyde (R01785, EC 4.1.2.19). Catalysed by rhamnulose-1-phosphate aldolase: DVA44_23235.
- D-Xylonate <=> 2-Dehydro-3-deoxy-D-xylonate. D-Xylonate <=> 2-Dehydro-3-deoxy-D-xylonate + H2O (R02429, EC 4.2.1.82). Catalysed by xylonate dehydratase: DVA44_21300.
- 2-Dehydro-3-deoxy-D-xylonate <=> Pyruvate. 2-Dehydro-3-deoxy-D-xylonate <=> Pyruvate + Glycolaldehyde (R01782, EC 4.1.2.28). Catalysed by 2-dehydro-3-deoxy-D-pentonate aldolase: DVA44_21305.
- D-Xylose <=> D-Xylulose (R01432, EC 5.3.1.5). Catalysed by xylose isomerase: xylA (DVA44_00755).
- D-Xylulose <=> D-Lyxose (R01898, EC 5.3.1.15). Catalysed by D-lyxose ketol-isomerase: DVA44_22165.
- Pectate => 4-(4-Deoxy-alpha-D-gluc-4-enuronosyl)-D-galacturonate. Pectate <=> 4-(4-Deoxy-alpha-D-gluc-4-enuronosyl)-D-galacturonate + Pectate (R02361, EC 4.2.2.9). Catalysed by pectate disaccharide-lyase: DVA44_23660.
- 4-(4-Deoxy-alpha-D-gluc-4-enuronosyl)-D-galacturonate => 5-Dehydro-4-deoxy-D-glucuronate. 4-(4-Deoxy-alpha-D-gluc-4-enuronosyl)-D-galacturonate <=> 2 5-Dehydro-4-deoxy-D-glucuronate (R04382, EC 4.2.2.6). Catalysed by oligogalacturonide lyase: DVA44_03970, DVA44_04400, DVA44_04425.
- 5-Dehydro-4-deoxy-D-glucuronate <=> (4S)-4,6-Dihydroxy-2,5-dioxohexanoate (R04383, EC 5.3.1.17). Catalysed by 4-deoxy-L-threo-5-hexosulose-uronate ketol-isomerase: DVA44_04405.
- Digalacturonate => 4-Deoxy-L-threo-hex-4-enopyranuronate. Digalacturonate <=> 4-Deoxy-L-threo-hex-4-enopyranuronate + D-Galacturonate (R13198, EC 4.2.2.6). Catalysed by oligogalacturonide lyase: DVA44_03970, DVA44_04400, DVA44_04425.
- 4-Deoxy-L-threo-hex-4-enopyranuronate <=> 5-Dehydro-4-deoxy-D-glucuronate (R13196, EC 4.2.99.25). Catalysed by unsaturated pyranuronate lyase: DVA44_04450.
- 2-Dehydro-3-deoxy-D-gluconate <=> (4S)-4,6-Dihydroxy-2,5-dioxohexanoate. 2-Dehydro-3-deoxy-D-gluconate + NAD+ <=> (4S)-4,6-Dihydroxy-2,5-dioxohexanoate + NADH + H+ (R01542, EC 1.1.1.127). Catalysed by 2-dehydro-3-deoxy-D-gluconate 5-dehydrogenase: kduD (DVA44_04410), kduD (DVA44_14145).
- D-Ribulose 5-phosphate <=> D-Xylulose 5-phosphate (R01529, EC 5.1.3.1). Catalysed by ribulose-phosphate 3-epimerase: DVA44_01790.
- D-Ribulose <=> D-Ribulose 5-phosphate. ATP + D-Ribulose <=> ADP + D-Ribulose 5-phosphate (R01526, EC 2.7.1.16). Catalysed by L-ribulokinase: araB (DVA44_20290).
- L-Arabinose <=> L-Ribulose (R01761, EC 5.3.1.4). Catalysed by L-arabinose isomerase: DVA44_20295.
- L-Ribulose <=> L-Ribulose 5-phosphate. ATP + L-Ribulose <=> ADP + L-Ribulose 5-phosphate (R02439, EC 2.7.1.16). Catalysed by L-ribulokinase: araB.
- L-Ribulose 5-phosphate <=> L-Xylulose 5-phosphate (R03244, EC 5.1.3.22). Catalysed by L-ribulose-5-phosphate 3-epimerase: DVA44_21615.
- L-Ribulose 5-phosphate <=> D-Xylulose 5-phosphate (R05850, EC 5.1.3.4). Catalysed by L-ribulose-5-phosphate 4-epimerase: araD (DVA44_20300), DVA44_21610.

This pathway is Pentose and glucuronate interconversions - Leclercia sp. W17.
KEGG pathway lee00040
Class: Metabolism > Carbohydrate metabolism

Modules complete in this genome
- Glucuronate degradation, glucuronate => pyruvate + glyceraldehyde-3P (M00061)
- Galacturonate degradation, bacteria, galacturonate => pyruvate + glyceraldehyde-3P (M00631)
